Organism: Allotamlana fucoidanivorans. Proteins placed by automatic annotation (unreviewed entries).

Member: 3-hydroxyacyl-CoA dehydrogenase (EC 1.1.1.35). Genes: FGF67_11270 (A0A5C4SKD2)
  a (3S)-3-hydroxyacyl-CoA + NAD(+) = a 3-oxoacyl-CoA + NADH + H(+) [RHEA:22432]

Pathway: fatty acid beta-oxidation (lipid metabolism) in Allotamlana fucoidanivorans.
